One subsystem of EMBL GEMs Lactobacillus equigenerosi DSM 18793 JCM 14505, a genome-scale metabolic model of Lactobacillus equigenerosi DSM 18793 JCM 14505: 4 reactions.
The model file names no subsystems; reactions are grouped by the subsystem or pathway that their identifiers have in BiGG, VMH, KEGG or MetaCyc, so a group may be only a fragment of its pathway.

- Undecaprenyl phosphate + UDPgalactose => UMP + Undecaprenyl-diphosphate-galactose in the cytosol. Galactosyltransferase LPS O antigen biosynthesis, no gene assigned.
- DTDP-L-rhamnose + Undecaprenyl-diphosphate-galactose => DTDP + H+ + Undecaprenyl-diphosphate-galactose-rhamnose in the cytosol. Rhamnosyl transferase LPS O antigen biosynthesis, no gene assigned.
- GDP-D-mannose + Undecaprenyl-diphosphate-galactose-rhamnose => GDP + H+ + Undecaprenyl-diphosphate-galactose-rhamnose-mannose in the cytosol. Mannosyl transferase LPS O antigen biosynthesis, no gene assigned.
- Undecaprenyl-diphosphate-galactose-rhamnose-mannose + CDP-abequose => CDP + H+ + Undecaprenyl diphosphate galactose-rhamnose-mannose-abequose in the cytosol. Abequosyl transferase LPS O antigen biosynthesis, no gene assigned.

Subsystem: Lipopolysaccharide Biosynthesis / Recycling